Starch and Sucrose Metabolism (PW124405)

Organism: Arabidopsis thaliana
Category: Metabolic

Description
Sucrose is common natural plant produced disaccharide composed of one glucose and one fructose, its molecular formula is C12H22O11. Starch is a Homo-polymeric carbohydrate composed of glucose units joined by glycosidic bonds. it is used as energy storage and converted for use when glucagon stimulates PKA for increase in gluconeogenesis activity, therefore increase the conversion of glycogen to glucose units. Glucose 1 phosphate is a intermediate of this pathway, it can be converted to Glucose 6 phosphate for glycolysis use when stimulated by Insulin. These sugars can also go enter nucleotide and amino acid synthesis pathways through transamination reactions

Reactions among these elements
1. Fructose 6-phosphate <=> Glucose 6-phosphate; catalyst: Glucose-6-phosphate isomerase
2. Glucose 6-phosphate + Water => D-Glucose + Phosphate; catalyst: Glucose-6-phosphate isomerase
3. Amylose => Glycogen; catalyst: 1,4-alpha-glucan-branching enzyme
4. Trehalose + Water => D-Glucose; catalyst: Trehalase
5. Trehalose + Water => β-D-Glucose + α-D-Glucose; catalyst: Trehalase
6. α-D-Glucose <=> β-D-Glucose

Proteins
glucose-6-phosphate isomerase (AT5G42740, P34795); Phospholipase A2-alpha (PLA2-ALPHA, Q8S8N6); Endoglucanase; UTP--glucose-1-phosphate uridylyltransferase; Sucrose-phosphate synthase; Sucrose-phosphatase; Alpha,alpha-trehalose-phosphate synthase [UDP-forming]; Trehalase; Inactive; Glucose-1-phosphate adenylyltransferase; 1,4-alpha-glucan-branching enzyme; Alpha-amylase

Genes in the diagram
CEL2, BGLU11, TPS7, AMY3

Compounds and other labels in the diagram
Adenosine diphosphate ribose; Adenosine triphosphate; ADP-glucose; Amylose; Calcium; Cellobiose; Cellooligosaccharide; D-Fructose; D-Glucose; D-Glucose 1-phosphate ; Dextrin; Diphosphoric acid; Ethyl cellulose; Fructose 6-phosphate; GDP-glucose; Glucose 1-phosphate; Glucose 6-phosphate; Glycogen; Maltodextrin; Maltose; Phosphoric acid; Protein; Starch; Sucrose; Trehalose; Trehalose 6-phosphate; Uridine 5'-diphosphate; Uridine diphosphate glucose; Water; α-D-Glucose; β-D-Glucose

References
PMID 28628949, PMID 5809531